MapMan bin: Phytohormone action > signalling peptides > NCRP (non-cysteine-rich-peptide) category > CIF-peptide activity
Species: Erigeron canadensis
Database: MapMan bin assignment (PLAZA 5.0)
Identifier: 11.10.1.4
Parent bin: Phytohormone action > signalling peptides > NCRP (non-cysteine-rich-peptide) category
Child terms with annotated genes: Phytohormone action > signalling peptides > NCRP (non-cysteine-rich-peptide) category > CIF-peptide activity > TWS-precursor polypeptide (TWS1) (2); Phytohormone action > signalling peptides > NCRP (non-cysteine-rich-peptide) category > CIF-peptide activity > CIF/TWS1-peptide receptor (GSO) (1)

Phytohormone action > signalling peptides > NCRP (non-cysteine-rich-peptide) category > CIF-peptide activity > TWS-precursor polypeptide (TWS1) (2):
- ECA232G2356
- ECA246G3669

Phytohormone action > signalling peptides > NCRP (non-cysteine-rich-peptide) category > CIF-peptide activity > CIF/TWS1-peptide receptor (GSO) (1):
ECA238G1788
